A KEGG organism pathway
Organism: Tenacibaculum mesophilum (Prokaryotes > Bacteria > Bacteroidota > Tenacibaculum)
Projected from a reference pathway through KEGG orthologs, so not all of it need apply to this organism.
Only part of this genome's gene assignments is listed here.

Reaction sequence 1 (genes listed for only part of it)
1) L-Glutamate => N-Acetyl-L-glutamate. Reaction R00259.
2) N-Acetyl-L-glutamate => N-Acetyl-L-glutamate 5-phosphate. ATP + N-Acetyl-L-glutamate <=> ADP + N-Acetyl-L-glutamate 5-phosphate (R02649, EC 2.7.2.8). Catalysed by acetylglutamate kinase: argB (F9Y86_14360).
3) N-Acetyl-L-glutamate 5-phosphate => N-Acetyl-L-glutamate 5-semialdehyde. N-Acetyl-L-glutamate 5-semialdehyde + Orthophosphate + NADP+ <=> N-Acetyl-L-glutamate 5-phosphate + NADPH + H+ (R03443, EC 1.2.1.38). Catalysed by N-acetyl-gamma-glutamyl-phosphate reductase: F9Y86_14380.
4) N-Acetyl-L-glutamate 5-semialdehyde => N-Acetylornithine. N-Acetylornithine + 2-Oxoglutarate <=> N-Acetyl-L-glutamate 5-semialdehyde + L-Glutamate (R02283, EC 2.6.1.11). Catalysed by acetylornithine/N-succinyldiaminopimelate aminotransferase: F9Y86_00920, F9Y86_14370.
5) N-Acetylornithine + Carbamoyl phosphate => N-Acetyl-L-citrulline. Reaction R07245.
6) N-Acetyl-L-citrulline => L-Citrulline. N-Acetyl-L-citrulline + H2O <=> Acetate + L-Citrulline (R09107, EC 3.5.1.16). Catalysed by acetylornithine deacetylase: F9Y86_14355.
7) L-Citrulline + L-Aspartate => N-(L-Arginino)succinate. ATP + L-Citrulline + L-Aspartate <=> AMP + Diphosphate + N-(L-Arginino)succinate (R01954, EC 6.3.4.5). Catalysed by argininosuccinate synthase: F9Y86_14385.
8) N-(L-Arginino)succinate => L-Arginine + Fumarate. N-(L-Arginino)succinate <=> Fumarate + L-Arginine (R01086, EC 4.3.2.1). Catalysed by argininosuccinate lyase: argH (F9Y86_14350).

Reaction sequence 2 (genes listed for only part of it)
1) Ammonia => L-Glutamine. ATP + L-Glutamate + Ammonia <=> ADP + Orthophosphate + L-Glutamine (R00253, EC 6.3.1.2). Catalysed by glutamine synthetase: F9Y86_11545, F9Y86_11550.
2) L-Glutamine => Carbamoyl phosphate. 2 ATP + L-Glutamine + HCO3- + H2O <=> 2 ADP + Orthophosphate + L-Glutamate + Carbamoyl phosphate (R00575, EC 6.3.5.5). Catalysed by carbamoyl-phosphate synthase large subunit: carB (F9Y86_14255); carbamoyl-phosphate synthase small subunit: carA (F9Y86_12160).
3) Carbamoyl phosphate => L-Citrulline. Reaction R01398.
4) L-Citrulline => N-(L-Arginino)succinate. Reaction R01954 (F9Y86_14385), as in step 7 of reaction sequence 1.
5) N-(L-Arginino)succinate => L-Arginine. Reaction R01086 (argH), as in step 8 of reaction sequence 1.
6) L-Arginine => CO2 + Ammonia. Reaction R13308.

Further reactions
N-Acetylornithine => L-Ornithine. N-Acetylornithine + H2O <=> Acetate + L-Ornithine (R00669, EC 3.5.1.16). Catalysed by acetylornithine deacetylase: F9Y86_14355.
L-Arginine => L-Ornithine + Urea. L-Arginine + H2O <=> L-Ornithine + Urea (R00551, EC 3.5.3.1). Catalysed by arginase: F9Y86_12190.
L-Glutamate <=> Ammonia. L-Glutamate + NAD+ + H2O <=> 2-Oxoglutarate + Ammonia + NADH + H+ (R00243, EC 1.4.1.2). Catalysed by glutamate dehydrogenase: F9Y86_04415.
L-Glutamate <=> Ammonia. L-Glutamate + NADP+ + H2O <=> 2-Oxoglutarate + Ammonia + NADPH + H+ (R00248, EC 1.4.1.4). Catalysed by glutamate dehydrogenase (NADP+): F9Y86_06835.
L-Glutamine => Ammonia. L-Glutamine + H2O <=> L-Glutamate + Ammonia (R00256, EC 3.5.1.2, 6.3.5.5). Catalysed by glutaminase: F9Y86_06245; carbamoyl-phosphate synthase large subunit: carB; carbamoyl-phosphate synthase small subunit: carA.
2-Oxoglutarate => L-Glutamate. L-Aspartate + 2-Oxoglutarate <=> Oxaloacetate + L-Glutamate (R00355, EC 2.6.1.1). Catalysed by aspartate aminotransferase: F9Y86_01495, F9Y86_06285.

The pathway described above: Arginine biosynthesis - Tenacibaculum mesophilum
KEGG pathway tmp00220
Class: Metabolism > Amino acid metabolism
